S-adenosyl-L-methionine biosynthesis in Pseudoblastomonas halimionae

Class: Amino-acid biosynthesis. Proteins placed by automatic annotation (unreviewed entries).

Sub-pathway: S-adenosyl-L-methionine from L-methionine
Step 1 of 1: methionine adenosyltransferase (EC 2.5.1.6). Genes: metK (GRI68_12905, A0A6I4U4Z8)
  L-methionine + ATP + H2O = S-adenosyl-L-methionine + phosphate + diphosphate [RHEA:21080]
